# D-Amino acid metabolism - Xenorhabdus doucetiae
KEGG pathway xdo00470
Organism: Xenorhabdus doucetiae (Prokaryotes > Bacteria > Enterobacteria > Xenorhabdus)
Genes are placed on KEGG's reference pathway by orthology. The organism may not use every step.
Class: Metabolism > Metabolism of other amino acids

Reactions
  L-Arginine <=> D-Arginine (R00567, EC 5.1.1.10). Catalysed by amino-acid racemase: XDD1_3534.
  L-Alanine <=> D-Alanine (R00401, EC 5.1.1.1). Catalysed by alanine racemase: alr (XDD1_2256), alr (XDD1_3231).
  D-Alanine => D-Alanyl-D-alanine. ATP + 2 D-Alanine <=> ADP + Orthophosphate + D-Alanyl-D-alanine (R01150, EC 6.3.2.4). Catalysed by D-alanine-D-alanine ligase: ddl (XDD1_3016).
  L-Aspartate <=> D-Aspartate (R00491, EC 5.1.1.13). Catalysed by aspartate racemase: XDD1_0710.
  L-Glutamine <=> D-Glutamine (R00579, EC 5.1.1.10). Catalysed by amino-acid racemase: XDD1_3534.
  D-Glutamine => D-Glutamate. D-Glutamine + H2O <=> D-Glutamate + Ammonia (R01579, EC 3.5.1.2). Catalysed by glutaminase: glsA (XDD1_1138).
  D-Glutamate => UDP-N-acetylmuramoyl-L-alanyl-D-glutamate. ATP + UDP-N-acetylmuramoyl-L-alanine + D-Glutamate <=> ADP + Orthophosphate + UDP-N-acetylmuramoyl-L-alanyl-D-glutamate (R02783, EC 6.3.2.9). Catalysed by UDP-N-acetylmuramoylalanine--D-glutamate ligase: murD (XDD1_3020).
  L-Glutamate <=> D-Glutamate (R00260, EC 5.1.1.3). Catalysed by glutamate racemase: murI (XDD1_0264).
  L-Serine <=> D-Serine (R00589, EC 5.1.1.10). Catalysed by amino-acid racemase: XDD1_3534.
  L-Ornithine <=> D-Ornithine (R00672, EC 5.1.1.10). Catalysed by amino-acid racemase: XDD1_3534.
  D-Phenylalanine => Phenylpyruvate. D-Phenylalanine + H2O + Quinone <=> Phenylpyruvate + Ammonia + Hydroquinone (R01374, EC 1.4.5.1). Catalysed by D-amino-acid dehydrogenase: dadA (XDD1_2257).
  L-Cysteine <=> D-Cysteine (R00903, EC 5.1.1.10). Catalysed by amino-acid racemase: XDD1_3534.
  D-Cysteine => Pyruvate. D-Cysteine + H2O <=> Hydrogen sulfide + Ammonia + Pyruvate (R01874, EC 4.4.1.15). Catalysed by D-cysteine desulfhydrase: dcyD (XDD1_0532).
  LL-2,6-Diaminoheptanedioate <=> meso-2,6-Diaminoheptanedioate (R02735, EC 5.1.1.7). Catalysed by diaminopimelate epimerase: dapF (XDD1_0368).
  meso-2,6-Diaminoheptanedioate => L-Lysine. meso-2,6-Diaminoheptanedioate <=> L-Lysine + CO2 (R00451, EC 4.1.1.20). Catalysed by diaminopimelate decarboxylase: lysA (XDD1_1165).
  L-Lysine <=> D-Lysine (R00460, EC 5.1.1.10). Catalysed by amino-acid racemase: XDD1_3534.
